Glycerophospholipid metabolism in Streptomonospora litoralis

Class: Membrane lipid metabolism. Proteins placed by automatic annotation (unreviewed entries).

Member: glycerol-3-phosphate dehydrogenase [NAD(P)(+)] (EC 1.1.1.94); glycerol-3-phosphate dehydrogenase (NAD(+)) (EC 1.1.1.8). Genes: gpsA (EKD16_05945, A0A4P6Q2A1)
  sn-glycerol 3-phosphate + NAD(+) = dihydroxyacetone phosphate + NADH + H(+) [RHEA:11092]
  sn-glycerol 3-phosphate + NADP(+) = dihydroxyacetone phosphate + NADPH + H(+) [RHEA:11096]
